Purine nucleotide biosynthesis in Photorhabdus cinerea

Class: Purine metabolism. Proteins placed by automatic annotation (unreviewed entries).

Other members. Genes: purR (C5469_05860, A0A7X5QCA0)
